Pathway: Other glycan degradation - Clostridium felsineum DSM 794
KEGG pathway cfb00511
Organism: Clostridium felsineum DSM 794 (Prokaryotes > Bacteria > Clostridia > Clostridium)
Projected from a reference pathway through KEGG orthologs, so not all of it need apply to this organism.
Class: Metabolism > Glycan biosynthesis and metabolism

Genes:
* cbgA (CLFE_039550): Beta-galactosidase [K01190; EC 3.2.1.23]
* CLFE_005330: hypothetical protein [K01201; EC 3.2.1.45]
* CLFE_017270: hypothetical protein [K15923; EC 3.2.1.51]
